Organism: Rattus norvegicus (translated from human by orthology)

Regulation collected from pathway and interaction resources:
1. Binding partners, no direction known: A6INR5 [HINT, IntAct; PMID 33961781, 25416956, 31515488]; Snap29 [HINT, IntAct, Lit-BM-17; PMID 24366813, 33961781, 21988832, 26186194]; Tsc1 [InnateDB, SPIKE; PMID 17355907]

Target: Rassf7
Identifier: F7FJE0